Organism: Eubacterium aggregans. Proteins placed by automatic annotation (unreviewed entries).

Sub-pathway: 2-oxobutanoate from L-threonine
Step 1 of 1: threonine ammonia-lyase (EC 4.3.1.19). Genes: SAMN04515656_11542 (A0A1H4CG82)
  L-threonine = 2-oxobutanoate + NH4(+) [RHEA:22108]

Sub-pathway: 2-oxobutanoate from pyruvate
Step 1 of 3: (R)-citramalate synthase (EC 2.3.3.21). Genes: SAMN04515656_10667 (A0A1H3ZNJ3)
  pyruvate + acetyl-CoA + H2O = (3R)-citramalate + CoA + H(+) [RHEA:19045]

Sub-pathway: L-isoleucine from 2-oxobutanoate
Step 1 of 4: acetolactate synthase (EC 2.2.1.6). Genes: SAMN04515656_10662 (A0A1H3ZNB5), SAMN04515656_1183 (A0A1H4CUC1), SAMN04515656_1184 (A0A1H4CUE7)
  2 pyruvate + H(+) = (2S)-2-acetolactate + CO2 [RHEA:25249]
Step 2 of 4: ketol-acid reductoisomerase (NADP(+)) (EC 1.1.1.86); ketol-acid reductoisomerase [NAD(P)(+)] (EC 1.1.1.383). Genes: ilvC (SAMN04515656_10668, A0A1H3ZPX9)
  (2R)-2,3-dihydroxy-3-methylbutanoate + NADP(+) = (2S)-2-acetolactate + NADPH + H(+) [RHEA:22068]
  (2R,3R)-2,3-dihydroxy-3-methylpentanoate + NADP(+) = (S)-2-ethyl-2-hydroxy-3-oxobutanoate + NADPH + H(+) [RHEA:13493]
Step 3 of 4: dihydroxy-acid dehydratase (EC 4.2.1.9). Genes: ilvD (SAMN04515656_10663, A0A1H3ZN85)
  (2R,3R)-2,3-dihydroxy-3-methylpentanoate = (S)-3-methyl-2-oxopentanoate + H2O [RHEA:27694]
  (2R)-2,3-dihydroxy-3-methylbutanoate = 3-methyl-2-oxobutanoate + H2O [RHEA:24809]
Step 4 of 4: branched-chain-amino-acid transaminase (EC 2.6.1.42). Genes: SAMN04515656_12410 (A0A1H4DGB5)
  L-valine + 2-oxoglutarate = 3-methyl-2-oxobutanoate + L-glutamate [RHEA:24813]
  L-leucine + 2-oxoglutarate = 4-methyl-2-oxopentanoate + L-glutamate [RHEA:18321]
  L-isoleucine + 2-oxoglutarate = (S)-3-methyl-2-oxopentanoate + L-glutamate [RHEA:24801]

Pathway: L-isoleucine biosynthesis (amino-acid biosynthesis) in Eubacterium aggregans.
